# Hyphomicrobium denitrificans ATCC 51888

Carbohydrate-active enzymes of this genome, by CAZy family (locus or protein name [GenBank protein]).
Taxonomy ID: 582899
Lineage: cellular organisms; Bacteria; Pseudomonadati; Pseudomonadota; Alphaproteobacteria; Hyphomicrobiales; Hyphomicrobiaceae; Hyphomicrobium; Hyphomicrobium denitrificans
Glycoside Hydrolases (GH) in 20 proteins; GlycosylTransferases (GT) in 44 proteins; Carbohydrate Esterases (CE) in 3 proteins; Carbohydrate-Binding Modules (CBM) in 1 proteins

GH3
  Hden_0518 [ADJ22339.1]
  Hden_2287 [ADJ24084.1]
  Hden_0221 [ADJ22046.1]
GH15
  Hden_1363 [ADJ23175.1]
GH23
  Hden_2253 [ADJ24051.1]
GH24
  Hden_3113 [ADJ24908.1]
GH33
  Hden_0853 [ADJ22670.1]
GH73
  Hden_2009 [ADJ23810.1]
  Hden_2008 [ADJ23809.1]
GH102
  Hden_3266 [ADJ25059.1]
GH103
  Hden_0374 [ADJ22196.1]
  Hden_2656 [ADJ24452.1]
  Hden_3038 [ADJ24833.1]
GH108
  Hden_1124 [ADJ22938.1]
  Hden_1241 [ADJ23053.1]
  Hden_2958 [ADJ24753.1]
GH176
  Hden_1369 [ADJ23181.1]
GH186
  Hden_1640 [ADJ23447.1]
  Hden_1002 [ADJ22816.1]
GHnc
  Hden_1733 [ADJ23540.1]
GT2
  Hden_0473 [ADJ22294.1]
  Hden_0496 [ADJ22317.1]
  Hden_1346 [ADJ23158.1]
  Hden_1412 [ADJ23224.1]
  Hden_1641 [ADJ23448.1]
  Hden_2094 [ADJ23893.1]
  Hden_2285 [ADJ24082.1]
  Hden_2875 [ADJ24671.1]
  Hden_0193 [ADJ22018.1]
GT4
  Hden_0183 [ADJ22009.1]
  Hden_0188 [ADJ22014.1]
  Hden_0388 [ADJ22210.1]
  Hden_0438 [ADJ22260.1]
  Hden_0442 [ADJ22264.1]
  Hden_0444 [ADJ22266.1]
  Hden_0445 [ADJ22267.1]
  Hden_0446 [ADJ22268.1]
  Hden_0450 [ADJ22272.1]
  Hden_1352 [ADJ23164.1]
  Hden_1370 [ADJ23182.1]
  Hden_1409 [ADJ23221.1]
  Hden_2850 [ADJ24646.1]
  Hden_0441 [ADJ22263.1]
  Hden_0447 [ADJ22269.1]
  Hden_1380 [ADJ23192.1]
GT19
  Hden_1905 [ADJ23706.1]
GT20
  Hden_1361 [ADJ23173.1]
GT21
  Hden_0483 [ADJ22304.1]
  Hden_0488 [ADJ22309.1]
  Hden_3051 [ADJ24846.1]
GT25
  Hden_0181 [ADJ22007.1]
GT26
  Hden_1347 [ADJ23159.1]
GT28
  Hden_0243 [ADJ22068.1]
GT30
  Hden_2587 [ADJ24383.1]
GT41
  Hden_1151 [ADJ22965.1]
GT51
  Hden_0047 [ADJ21874.1]
  Hden_0844 [ADJ22661.1]
  Hden_2776 [ADJ24572.1]
  Hden_0009 [ADJ21837.1]
  Hden_0043 [ADJ21870.1]
  Hden_1103 [ADJ22917.1]
GT119
  Hden_0242 [ADJ22067.1]
GT121
  Hden_1378 [ADJ23190.1]
  Hden_0106 [ADJ21933.1]
CE4
  Hden_2233 [ADJ24031.1]
  Hden_2402 [ADJ24199.1]
CE11
  Hden_0250 [ADJ22075.1]
CBM50
  Hden_2086 [ADJ23885.1]